Phospholipid biosynthesis in Duffyella gerundensis AR

Genome GCF_020342335.1 (Gammaproteobacteria); 8 of 8 orthologous groups present.

- PlsB, Glycerol-3-phosphate O-acyltransferase (COG2937; EC 2.3.1.15): J9874_RS01240 (WP_067434261.1, 807 aa)
  sn-glycerol 3-phosphate + an acyl-CoA = a 1-acyl-sn-glycero-3-phosphate + CoA
- PlsC, 1-acyl-sn-glycerol-3-phosphate acyltransferase (COG0204; EC 2.3.1.51): J9874_RS02890 (WP_225701385.1, 719 aa), J9874_RS10040 (WP_082691682.1, 241 aa), J9874_RS14355 (WP_067427659.1, 246 aa)
  a 1-acyl-sn-glycero-3-phosphate + an acyl-CoA = a 1,2-diacyl-sn-glycero-3-phosphate + CoA
- CdsA, CDP-diglyceride synthetase (COG0575; EC 2.7.7.41): J9874_RS13020 (WP_067428109.1, 285 aa)
  a 1,2-diacyl-sn-glycero-3-phosphate + CTP + H(+) = a CDP-1,2-diacyl-sn-glycerol + diphosphate
- Cls, Phosphatidylserine/phosphatidylglycerophosphate/cardiolipin synthase (COG1502; EC 2.7.8.8): J9874_RS03450 (WP_067433095.1, 451 aa), J9874_RS07125 (WP_187486034.1, 486 aa), J9874_RS09945 (WP_187488200.1, 486 aa), J9874_RS11040 (WP_225700861.1, 414 aa), J9874_RS17860 (WP_225702001.1, 400 aa)
  a CDP-1,2-diacyl-sn-glycerol + L-serine = a 1,2-diacyl-sn-glycero-3-phospho-L-serine + CMP + H(+)
- Psd, Phosphatidylserine decarboxylase (COG0688; EC 4.1.1.65): J9874_RS01700 (WP_067434027.1, 301 aa)
  a 1,2-diacyl-sn-glycero-3-phospho-L-serine + H(+) = a 1,2-diacyl-sn-glycero-3-phosphoethanolamine + CO2
- PgsA, Phosphatidylglycerophosphate synthase (COG0558; EC 2.7.8.5): J9874_RS10125 (WP_067429402.1, 182 aa)
  a CDP-1,2-diacyl-sn-glycerol + sn-glycerol 3-phosphate = a 1,2-diacyl-sn-glycero-3-phospho-(1'-sn-glycero-3'-phosphate) + CMP + H(+)
- PgpA, Phosphatidylglycerophosphatase A (COG1267; EC 3.1.3.27): J9874_RS12275 (WP_067435161.1, 152 aa)
  a 1,2-diacyl-sn-glycero-3-phospho-(1'-sn-glycero-3'-phosphate) + H2O = a 1,2-diacyl-sn-glycero-3-phospho-(1'-sn-glycerol) + phosphate
- PgpB, Membrane-associated phospholipid phosphatase (COG0671; EC 3.1.3.27): J9874_RS07270 (WP_187486025.1, 255 aa), J9874_RS16015 (WP_067427011.1, 420 aa)
  a 1,2-diacyl-sn-glycero-3-phospho-(1'-sn-glycero-3'-phosphate) + H2O = a 1,2-diacyl-sn-glycero-3-phospho-(1'-sn-glycerol) + phosphate
